Nitrogen metabolism - Fusobacterium animalis 7_1
KEGG pathway fne00910
Organism: Fusobacterium animalis 7_1 (Prokaryotes > Bacteria > Fusobacteriota > Fusobacterium)
Genes are placed on KEGG's reference pathway by orthology. The organism may not use every step.
Class: Metabolism > Energy metabolism

The biological process of the nitrogen cycle is a complex interplay among different microorganisms catalyzing different reactions, where nitrogen is found in various oxidation states ranging from +5 in nitrate to -3 in ammonia. The core nitrogen cycle involves four reduction pathways and two oxidation pathways. Nitrogen fixation is the process of reducing atmospheric molecular nitrogen to ammonia, a biologically useful reduced form incorporated into amino acids and other vital compounds. The ability of fixing atmospheric nitrogen by the nitrogenase enzyme complex is present in restricted prokaryotes (diazotrophs). The other reduction pathways are assimilatory nitrate reduction and dissimilatory nitrate reduction both for conversion to ammonia, and denitrification. Denitrification is a respiration in which nitrate or nitrite is reduced as a terminal electron acceptor under low oxygen or anoxic conditions, producing gaseous nitrogen compounds (N2, NO and N2O) to the atmosphere. The two oxidation pathways are nitrification and anaerobic ammonium oxidation (anammox). Nitrification is the oxidation of ammonia (NH3) with oxygen into nitrite followed by the oxidation of nitrite into nitrate. The first step is performed by ammonia-oxidizing microorganisms (e.g., Nitrosomonas and Nitrosococcus) and the second step by nitrite-oxidizing microorganisms (e.g., Nitrobacter). Anammox is a biochemical process of oxidizing ammonium (NH4+) into dinitrogen gas (N2) using nitrite as an electron acceptor. It occurs in the anammoxosome, a membrane bound compartment inside the cytoplasm, of anammox bacteria (e.g., Planctomycetes).

Reactions
  Ammonia => L-Glutamine. ATP + L-Glutamate + Ammonia <=> ADP + Orthophosphate + L-Glutamine (R00253, EC 6.3.1.2). Catalysed by glutamine synthetase: FSDG_00184.
  L-Glutamate <=> Ammonia. L-Glutamate + NAD+ + H2O <=> 2-Oxoglutarate + Ammonia + NADH + H+ (R00243, EC 1.4.1.2). Catalysed by glutamate dehydrogenase: FSDG_01053.
  Hydroxylamine => Ammonia. Ammonia + NAD+ + H2O <=> Hydroxylamine + NADH + H+ (R00143, EC 1.7.99.1). Catalysed by hydroxylamine reductase: FSDG_00731.
  2-Nitropropane => Nitrite. Ethylnitronate + Oxygen + Reduced FMN <=> Acetaldehyde + Nitrite + FMN + H2O (R00025, EC 1.13.12.16). Catalysed by nitronate monooxygenase: FSDG_00704.
